A KEGG organism pathway
Organism: Gemmata massiliana (Prokaryotes > Bacteria > Planctomycetota > Gemmata)
The steps and any description are KEGG's general ones. This genome's genes are matched to them by orthology.

Reaction sequence 1 (genes listed for only part of it):
Step 1: Malonyl-[acyl-carrier protein] => Malonyl-[acp] methyl ester. Reaction R09543. No gene is listed for this step.
Step 2: Malonyl-[acp] methyl ester => 3-Ketoglutaryl-[acp] methyl ester. Malonyl-[acp] methyl ester + Malonyl-[acyl-carrier protein] <=> 3-Ketoglutaryl-[acp] methyl ester + CO2 + Acyl-carrier protein (R10115, EC 2.3.1.179). Catalysed by 3-oxoacyl-[acyl-carrier-protein] synthase II: SOIL9_12770, SOIL9_55330, SOIL9_55340, SOIL9_62300, SOIL9_72150, SOIL9_72160.
Step 3: 3-Ketoglutaryl-[acp] methyl ester => 3-Hydroxyglutaryl-[acp] methyl ester. 3-Ketoglutaryl-[acp] methyl ester + NADPH + H+ <=> 3-Hydroxyglutaryl-[acp] methyl ester + NADP+ (R10116, EC 1.1.1.100). Catalysed by 3-oxoacyl-[acyl-carrier protein] reductase: SOIL9_04740, SOIL9_06020, SOIL9_09470, SOIL9_12530, SOIL9_12540, SOIL9_24270, SOIL9_32060, SOIL9_35470, SOIL9_72190, SOIL9_75490, SOIL9_77780, SOIL9_79360, SOIL9_79600, SOIL9_81440.
Step 4: 3-Hydroxyglutaryl-[acp] methyl ester => Enoylglutaryl-[acp] methyl ester. 3-Hydroxyglutaryl-[acp] methyl ester <=> Enoylglutaryl-[acp] methyl ester + H2O (R10117, EC 4.2.1.59). Catalysed by 3-hydroxyacyl-[acyl-carrier-protein] dehydratase: SOIL9_24370, SOIL9_72170, SOIL9_72200.
Step 5: Enoylglutaryl-[acp] methyl ester => Glutaryl-[acp] methyl ester. Enoylglutaryl-[acp] methyl ester + NADPH + H+ <=> Glutaryl-[acp] methyl ester + NADP+ (R10118, EC 1.3.1.10). Catalysed by enoyl-[acyl-carrier protein] reductase I: SOIL9_50820.
Step 6: Glutaryl-[acp] methyl ester => 3-Ketopimeloyl-[acp] methyl ester. Glutaryl-[acp] methyl ester + Malonyl-[acyl-carrier protein] <=> 3-Ketopimeloyl-[acp] methyl ester + CO2 + Acyl-carrier protein (R10119, EC 2.3.1.179). Catalysed by 3-oxoacyl-[acyl-carrier-protein] synthase II: SOIL9_12770, SOIL9_55330, SOIL9_55340, SOIL9_62300, SOIL9_72150, SOIL9_72160.
Step 7: 3-Ketopimeloyl-[acp] methyl ester => 3-Hydroxypimeloyl-[acp] methyl ester. 3-Ketopimeloyl-[acp] methyl ester + NADPH + H+ <=> 3-Hydroxypimeloyl-[acp] methyl ester + NADP+ (R10120, EC 1.1.1.100). Catalysed by 3-oxoacyl-[acyl-carrier protein] reductase: SOIL9_04740, SOIL9_06020, SOIL9_09470, SOIL9_12530, SOIL9_12540, SOIL9_24270, SOIL9_32060, SOIL9_35470, SOIL9_72190, SOIL9_75490, SOIL9_77780, SOIL9_79360, SOIL9_79600, SOIL9_81440.
Step 8: 3-Hydroxypimeloyl-[acp] methyl ester => Enoylpimeloyl-[acp] methyl ester. 3-Hydroxypimeloyl-[acp] methyl ester <=> Enoylpimeloyl-[acp] methyl ester + H2O (R10121, EC 4.2.1.59). Catalysed by 3-hydroxyacyl-[acyl-carrier-protein] dehydratase: SOIL9_24370, SOIL9_72170, SOIL9_72200.
Step 9: Enoylpimeloyl-[acp] methyl ester => Pimeloyl-[acyl-carrier protein] methyl ester. Enoylpimeloyl-[acp] methyl ester + NADPH + H+ <=> Pimeloyl-[acyl-carrier protein] methyl ester + NADP+ (R10122, EC 1.3.1.10). Catalysed by enoyl-[acyl-carrier protein] reductase I: SOIL9_50820.
Step 10: Pimeloyl-[acyl-carrier protein] methyl ester => Pimeloyl-[acyl-carrier protein]. Reaction R09725. No gene is listed for this step.

Further reactions:
Biotin => Biotinyl-5'-AMP. ATP + Biotin <=> Diphosphate + Biotinyl-5'-AMP (R01074, EC 6.3.4.15). Catalysed by BirA family transcriptional regulator, biotin operon repressor / biotin---[acetyl-CoA-carboxylase] ligase: SOIL9_29200.
Biotinyl-5'-AMP => Holo-[carboxylase]. Biotinyl-5'-AMP + Apo-[carboxylase] <=> AMP + Holo-[carboxylase] (R05145, EC 6.3.4.15). Catalysed by BirA family transcriptional regulator, biotin operon repressor / biotin---[acetyl-CoA-carboxylase] ligase: SOIL9_29200.

This pathway is Biotin metabolism - Gemmata massiliana.
KEGG pathway gms00780
Class: Metabolism > Metabolism of cofactors and vitamins
